# FANCI
Organism: Homo sapiens
Evidence: text mining, prediction, high-throughput screens or automatic expansion of pathway diagrams; not curated as such by hand
Identifier: Q9NVI1
Protein name: Fanconi anemia group I protein

Text-mined or predicted regulation:
- E2F4 (Transcription factor E2F4) regulates transcription of FANCI [ENCODE-proximal, HTRIdb, PAZAR, DoRothEA confidence D; PMID 17531812]
- Transcription factors without a cited paper, each regulates transcription of FANCI: BRF2, GLYR1, SREBF1 [ReMap, DoRothEA confidence D]; CEBPA [JASPAR, PAZAR, DoRothEA confidence C]; CTCF, ETS1, FOXP1, GATA3, STAT1 [PAZAR, DoRothEA confidence D]